Arginine and proline metabolism in Methanothermus fervidus DSM 2088
Subsystem of KBase model GCF_000166095.1, a genome-scale metabolic model of Methanothermus fervidus DSM 2088. It holds 10 reactions and 6 genes.
The model file names no subsystems; reactions are grouped by the subsystem or pathway that their identifiers have in BiGG, VMH, KEGG or MetaCyc, so a group may be only a fragment of its pathway.

1. L-glutamate 5-semialdehyde dehydratase (spontaneous) (rxn02374_c0)
   L-Glutamate5-semialdehyde -> H2O + H+ + 1-Pyrroline-5-carboxylate  (cytosol)

2. N2-Acetyl-L-ornithine:2-oxoglutarate aminotransferase (rxn01637_c0), EC 2.6.1.11
   2-Oxoglutarate + N-Acetylornithine <-> L-Glutamate + 2-Acetamido-5-oxopentanoate  (cytosol)
   Genes: MFER_RS02700

3. Acetyl-CoA:L-glutamate N-acetyltransferase (rxn00192_c0), EC 2.3.1.1
   Acetyl-CoA + L-Glutamate -> CoA + H+ + N-Acetyl-L-glutamate  (cytosol)
   Genes: argJ [MFER_RS06535]

4. N2-Acetyl-L-ornithine:L-glutamate N-acetyltransferase (rxn01636_c0), EC 2.3.1.35
   L-Glutamate + N-Acetylornithine <-> Ornithine + N-Acetyl-L-glutamate  (cytosol)
   Genes: argJ [MFER_RS06535]

5. Carbamoyl-phosphate:L-ornithine carbamoyltransferase (rxn01019_c0), EC 2.1.3.3
   Ornithine + Carbamoylphosphate -> Phosphate + H+ + Citrulline  (cytosol)
   Genes: argF [MFER_RS00260]

6. L-ornithine ammonia-lyase (cyclizing; L-proline-forming) (rxn00471_c0), EC 4.3.1.12
   Ornithine -> NH3 + L-Proline  (cytosol)

7. L-ornithine carboxy-lyase (putrescine-forming) (rxn00470_c0), EC 4.1.1.17
   Ornithine + H+ -> CO2 + Putrescine  (cytosol)

8. ATP:N-acetyl-L-glutamate 5-phosphotransferase (rxn01917_c0), EC 2.7.2.8
   ATP + N-Acetyl-L-glutamate <-> ADP + n-acetylglutamyl-phosphate  (cytosol)
   Genes: argB [MFER_RS06540]

9. N-acetyl-L-glutamate-5-semialdehyde:NADP+ 5-oxidoreductase (phosphrylating) (rxn02465_c0), EC 1.2.1.38
   NADPH + H+ + n-acetylglutamyl-phosphate -> NADP + Phosphate + 2-Acetamido-5-oxopentanoate  (cytosol)
   Genes: argC [MFER_RS06010]

10. Agmatine amidinohydrolase (rxn00858_c0), EC 3.5.3.11
   H2O + Agmatine -> Urea + Putrescine  (cytosol)
   Genes: speB [MFER_RS06165]

Genes: argJ, MFER_RS02700, argB, speB, argC, argF